Cell wall organisation > cutin and suberin > cuticular lipid formation
Olea europaea, MapMan bin assignment (PLAZA 5.0)

Identifier: 21.9.1
Parent bin: Cell wall organisation > cutin and suberin
Child terms with annotated genes: Cell wall organisation > cutin and suberin > cuticular lipid formation > fatty acyl omega-hydroxylase (CYP86A) (6); Cell wall organisation > cutin and suberin > cuticular lipid formation > fatty acyl in-chain hydroxylase (1); Cell wall organisation > cutin and suberin > cuticular lipid formation > very-long-chain fatty acyl omega-hydroxylase (CYP86B) (2); Cell wall organisation > cutin and suberin > cuticular lipid formation > omega-hydroxy fatty acyl dehydrogenase (2); Cell wall organisation > cutin and suberin > cuticular lipid formation > monoacylglyceryl ester monomer biosynthesis (7); Cell wall organisation > cutin and suberin > cuticular lipid formation > acyl-reduction pathway (5); Cell wall organisation > cutin and suberin > cuticular lipid formation > alkane-forming pathway (19)

Cell wall organisation > cutin and suberin > cuticular lipid formation > fatty acyl omega-hydroxylase (CYP86A) (6):
Oeu010618.1, Oeu019180.1, Oeu042331.1, Oeu045522.1, Oeu051953.1, Oeu060250.1

Cell wall organisation > cutin and suberin > cuticular lipid formation > fatty acyl in-chain hydroxylase (1):
Oeu060260.1

Cell wall organisation > cutin and suberin > cuticular lipid formation > very-long-chain fatty acyl omega-hydroxylase (CYP86B) (2):
- Oeu013186.1
- Oeu063831.1

Cell wall organisation > cutin and suberin > cuticular lipid formation > omega-hydroxy fatty acyl dehydrogenase (2):
Oeu026751.1, Oeu011892.1

Cell wall organisation > cutin and suberin > cuticular lipid formation > monoacylglyceryl ester monomer biosynthesis (7):
- Oeu030515.1
- Oeu039026.1
- Oeu039027.1
- Oeu036599.1
- Oeu009500.1
- Oeu015021.1
- Oeu024623.1

Cell wall organisation > cutin and suberin > cuticular lipid formation > acyl-reduction pathway (5):
Oeu038980.1, Oeu011738.1, Oeu011199.1, Oeu058255.1, Oeu058256.1

Cell wall organisation > cutin and suberin > cuticular lipid formation > alkane-forming pathway (19):
Oeu044205.1, Oeu022251.1, Oeu001470.1, Oeu036438.1, Oeu002892.1, Oeu054252.1, Oeu004066.1, Oeu029774.2, Oeu051537.1, Oeu032948.1, Oeu031532.1, Oeu007869.1, Oeu024382.1, Oeu043957.1, Oeu043136.1, Oeu045658.1, Oeu037039.1, Oeu013002.1, Oeu034862.1
